Organism: Rhipicephalus pulchellus. Proteins placed by automatic annotation (unreviewed entries).

Other members. Genes: L7M5X9, L7M6Q2, L7M964

Pathway: glycogen metabolism (glycan biosynthesis) in Rhipicephalus pulchellus.
